EMBL GEMs Longilinea arvoryzae KOME 1: Aromatic Compound degradation
Organism: Longilinea arvoryzae KOME 1
4 reactions and 4 genes.
The model file names no subsystems; reactions are grouped by the subsystem or pathway that their identifiers have in BiGG, VMH, KEGG or MetaCyc, so a group may be only a fragment of its pathway.

- CoA + 4 H+ + O-Succinylbenzoyl-CoA ⇌ Succinyl-CoA + Benzoyl-CoA in the cytosol. Benzoylsuccinyl-CoA thiolase, no gene assigned.
- 4 H+ + Succinyl-CoA + Benzoate ⇌ Succinate + Benzoyl-CoA in the cytosol. Succinyl:benzoate CoA transferase, encoded by WP_075073825.1.
- 4-Hydroxybenzoate + Succinyl-CoA ⇌ Succinate + 4 hydroxybenoyl CoA in the cytosol. Succinyl:4-hydroxybenzoate CoA transferase, encoded by WP_075073825.1.
- 6 H+ + 4 hydroxybenoyl CoA + Ferredoxin (reduced form 4:2) → H2O + Benzoyl-CoA + Ferredoxin (oxidized form 4:2) in the cytosol. 4-hydroxybenzoylCoA reducatse, encoded by WP_075074880.1 and WP_075075225.1 and WP_075075293.1.